Organism: Linum usitatissimum
Source: FlaxCyc enzyme list, placed on PMN pathways by enzyme name (computationally predicted pathway/genome database)

Steps:
1. carbamate + 2 H+ => CO2 + ammonium (EC 4.2.1.104; spontaneous)
   follows step 3
2. CO2 + H2O <=> hydrogen carbonate + H+ (EC 4.2.1.1)
   enzyme: carbonic anhydrase, encoded by LUS10014205.G, LUS10042013.G, LUS10042030.G, LUS10020415.G, LUS10022235.G, LUS10030874.G, LUS10008780.G, LUS10030614.G, LUS10021356.G, LUS10009274.G, LUS10022710.G, LUS10014412.G, LUS10021455.G, LUS10021456.G, LUS10021454.G, LUS10031027.G, LUS10023915.G, LUS10016443.G, LUS10018017.G, LUS10018034.G, LUS10015833.G, LUS10015892.G, LUS10016106.G, LUS10016104.G, LUS10016105.G, LUS10017033.G
3. cyanate + hydrogen carbonate + H+ => carbamate + CO2 (EC 4.2.1.104)
   enzyme: cyanase, encoded by LUS10042087.G, LUS10018091.G

Genes (28): LUS10014205.G, LUS10042013.G, LUS10042030.G, LUS10020415.G, LUS10022235.G, LUS10030874.G, LUS10008780.G, LUS10030614.G, LUS10021356.G, LUS10009274.G, LUS10022710.G, LUS10014412.G, LUS10021455.G, LUS10021456.G, LUS10021454.G, LUS10031027.G, LUS10023915.G, LUS10016443.G, LUS10018017.G, LUS10018034.G, LUS10015833.G, LUS10015892.G, LUS10016106.G, LUS10016104.G, LUS10016105.G, LUS10017033.G, LUS10042087.G, LUS10018091.G

This is the pathway cyanate degradation

Identifier: CYANCAT-PWY
Synonyms: cyanate catabolism
Pathway class: Detoxification; Nitrogen Compound Metabolism
Evidence in the reference record: experimental

Summary (from the reference record of this pathway):
General background: The catabolic activities involved in the degradation of cyanate in plants correspond to the outlined pathway in microorganisms [PMID 12232176]. The first enzyme, catalyzing the hydratation of cyanate to form the intermediate carbamate and final products ammonia and carbon dioxide (former EC 4.3.99.1 has been changed to the present EC 4.2.1.104) has not yet been identified in Arabidopsis. The second step catalyzed by carbonic anhydrase (syn. carbonate dehydratase - EC 4.2.1.1) comprises the reversible hydration of CO2 to bicarbonate, a reaction underlying many diverse physiological processes [PMID 8673298]. About the pathway: Carbonic anhydrases (CA's) in plants are divided into three groups, α-CA, β-CA and γ-CA. Carbon anhydrases are zinc metalloenzymes representing one of the most abundant soluble proteins in leaves of higher plants. Although identified in the three domains of life: archaea, bacteria and plants, underlining their vital metabolic importance, none of the carbonic anhydrases have been characterized in plants on a biochemical basis. However, their various functions exceeding the mere detoxification of cyanate has been the late focus in research elucidating the catalytic function [PMID 12147257] and role of CA's in plant metabolism. To date eight α-CAs, six β-CAs [PMID 17407539] and three γ-CAs (plus two γ-CA like proteins) [PMID 15604675] [PMID 16407270] have been identified in Arabidopsis thaliana. The familie of β-CA, restricted to plants and other eucaryotes [PMID 8673298] has been found to be involved in maintaining the supply of CO2 for Rubisco in the chloroplast [PMID 1463847] [PMID 8029363] or as a cytosolic enzyme catalyzing bicarbonate synthesis to feed the PEP carboxylase [PMID 7520589]. Β-carbonic anhydrases are targeted toward chloroplast (βCA1, βCA5), cytosol (β-CA2, β-CA3), plasma membrane (β-CA4) and mitochondria (β-CA6). This targeting and specific induced expression of those genes indicates that β-CA's play particular roles in the various compartments, tissues and organs of plants [PMID 17407539]. The γ-CA's, including the γ-CA like proteins have been demonstrated to be part of the complex of mitochondrial complex I [PMID 15821992] forming one out of three subcomplexes, i.e. the spherical extra matrix domain [PMID 16407270].
